A KEGG organism pathway
Organism: Shinella sp. HZN7 (Prokaryotes > Bacteria > Alphaproteobacteria > Shinella)
Projected from a reference pathway through KEGG orthologs, so not all of it need apply to this organism.

Interactions and regulation (reference wiring, genes placed by orthology):
- shn_01055 [prtC] group (shn_01055 [prtC], shn_05805 [prtC], shn_20920 [prtC], shn_06975 [prtC], shn_12400 [prtC], shn_26165 [prtC], shn_04460 [prtC], shn_15375 [prtC], shn_04910 [prtC], shn_09615 [prtC]) inhibits LL-37.
- shn_26985 [acrA]/shn_11270 [acrA] binds shn_26990 [acrB]/shn_11265 [acrB].
- The complex of shn_26985 [acrA]/shn_11270 [acrA] + shn_26990 [acrB]/shn_11265 [acrB] binds shn_07855 [tolC].
- shn_09330 [lpxA] activates KDO2-lipid A.

Genes:
- shn_12275: sulfatase [K03760; EC 2.7.8.43]
- shn_01055: hypothetical protein [K01406; EC 3.4.24.40]
- shn_05805: hypothetical protein [K01406; EC 3.4.24.40]
- shn_20920: hypothetical protein [K01406; EC 3.4.24.40]
- shn_06975: hypothetical protein [K01406; EC 3.4.24.40]
- shn_12400: hypothetical protein [K01406; EC 3.4.24.40]
- shn_26165: hypothetical protein [K01406; EC 3.4.24.40]
- shn_04460: protease [K01406; EC 3.4.24.40]
- shn_15375: hypothetical protein [K01406; EC 3.4.24.40]
- shn_04910: hypothetical protein [K01406; EC 3.4.24.40]
- shn_09615: hypothetical protein [K01406; EC 3.4.24.40]
- shn_07340: N-acetylmuramoyl-L-alanine amidase [K01448; EC 3.5.1.28]
- shn_11070: serine protease [K04771; EC 3.4.21.107]
- shn_05590: serine peptidase [K04771; EC 3.4.21.107]
- shn_26985: efflux transporter periplasmic adaptor subunit [K03585]
- shn_11270: efflux transporter periplasmic adaptor subunit [K03585]
- shn_26990: aminoglycoside/multidrug transporter permease [K18138]
- shn_11265: multidrug efflux RND transporter permease subunit [K18138]
- shn_07855: transporter [K12340]
- shn_09330: acyl-[acyl-carrier-protein]--UDP-N-acetylglucosamine O-acyltransferase [K00677; EC 2.3.1.129]

This pathway is Cationic antimicrobial peptide (CAMP) resistance - Shinella sp. HZN7.
KEGG pathway shz01503
Class: Human Diseases > Drug resistance: antimicrobial

Cationic antimicrobial peptides (CAMPs) play an important role in host defense against microbial infection and are key components of the innate immune response. These are found among all classes of life ranging from prokaryotes to humans. In addition to the natural peptides, thousands of synthetic variants have been produced. CAMPs weaken the integrity of the bacterial inner and outer membranes and subsequently kill bacterial cells. On the other hand, bacteria have developed a number of mechanisms against CAMPs. These resistance mechanisms include decreased affinity to CAMPs by substitution of anionic cell surface constituents with cationic molecules; biosynthesis and crosslinking of cell envelope components; external trapping mechanisms that bind or neutralize the CAMPs by direct secretion of proteins, or the release of CAMPs binding molecules from the host cell surface; membrane efflux pumps; and production of peptidases.
